Pathway: Caprolactam degradation - Streptomyces halobius
KEGG pathway shau00930
Organism: Streptomyces halobius (Prokaryotes > Bacteria > Actinomycetota > Streptomyces)
The steps and any description are KEGG's general ones. This genome's genes are matched to them by orthology.
Only part of this genome's gene assignments is listed here.
Class: Metabolism > Xenobiotics biodegradation and metabolism

Reactions:
5-Carboxy-2-pentenoyl-CoA => (3S)-3-Hydroxyadipyl-CoA. 5-Carboxy-2-pentenoyl-CoA + H2O <=> (3S)-3-Hydroxyadipyl-CoA (R06942, EC 4.2.1.17). Catalysed by enoyl-CoA hydratase: K9S39_15235; 3-hydroxyacyl-CoA dehydrogenase / enoyl-CoA hydratase / 3-hydroxybutyryl-CoA epimerase: K9S39_08120.
(3S)-3-Hydroxyadipyl-CoA => 3-Oxoadipyl-CoA. (3S)-3-Hydroxyadipyl-CoA + NAD+ <=> 3-Oxoadipyl-CoA + NADH + H+ (R06941, EC 1.1.1.35). Catalysed by 3-hydroxyacyl-CoA dehydrogenase / enoyl-CoA hydratase / 3-hydroxybutyryl-CoA epimerase: K9S39_08120.
